Lipoprotein biosynthesis (signal peptide cleavage) in Pontibacter korlensis

Class: Protein modification. Proteins placed by automatic annotation (unreviewed entries).

Other members. Genes: lspA (PKOR_06400, A0A0E3UVW4)
